Glutathione metabolism in Massilia cavernae

Class: Sulfur metabolism. Proteins placed by automatic annotation (unreviewed entries).

Member: gamma-glutamyltransferase (EC 2.3.2.2); glutathione gamma-glutamate hydrolase (EC 3.4.19.13). Genes: ggt (D3872_14710, A0A418XRG9)
  an N-terminal (5-L-glutamyl)-[peptide] + an alpha-amino acid = 5-L-glutamyl amino acid + an N-terminal L-alpha-aminoacyl-[peptide] [RHEA:23904]
  an S-substituted glutathione + H2O = an S-substituted L-cysteinylglycine + L-glutamate [RHEA:59468]
  glutathione + H2O = L-cysteinylglycine + L-glutamate [RHEA:28807]
